Phosphatidylethanolamine biosynthesis in Paracidovorax konjaci

Class: Phospholipid metabolism. Proteins placed by automatic annotation (unreviewed entries).

Sub-pathway: phosphatidylethanolamine from CDP-diacylglycerol
Step 2 of 2: phosphatidylserine decarboxylase (EC 4.1.1.65). Genes: psd (SAMN04489710_103189, A0A1I1TEA0)
  a 1,2-diacyl-sn-glycero-3-phospho-L-serine + H(+) = a 1,2-diacyl-sn-glycero-3-phosphoethanolamine + CO2 [RHEA:20828]
